Organism: Martinezella lusitana. Proteins placed by automatic annotation (unreviewed entries).

Sub-pathway: succinyl-CoA from propanoyl-CoA
Step 1 of 3: propionyl-CoA carboxylase (EC 6.4.1.3). Genes: GA0061101_105378 (A0A1C3VJE7), GR212_34295 (A0A6L9UF25), GR212_34275 (A0A6L9UH35), GGD46_002065 (A0A7X0IRR2), GGD46_006021 (A0A7X0IWX1)
  propanoyl-CoA + hydrogencarbonate + ATP = (S)-methylmalonyl-CoA + ADP + phosphate + H(+) [RHEA:23720]

Pathway: propanoyl-CoA degradation (metabolic intermediate metabolism) in Martinezella lusitana.
